A KEGG organism pathway
Organism: Streptomyces vinaceus (Prokaryotes > Bacteria > Actinomycetota > Streptomyces)
Projected from a reference pathway through KEGG orthologs, so not all of it need apply to this organism.

## Reactions
- Digalactosylceramide => Galactosylceramide. Digalactosylceramide + H2O <=> Galactosylceramide + D-Galactose (R04019, EC 3.2.1.22). Catalysed by alpha-galactosidase: CP980_05475.
- Gangliotriaosylceramide-II3 sulfate => Lactosylceramide sulfate. Gangliotriaosylceramide-II3 sulfate + H2O <=> Lactosylceramide sulfate + N-Acetyl-D-galactosamine (R12963, EC 3.2.1.52). Catalysed by hexosaminidase: CP980_02065, CP980_04225, CP980_20875, CP980_21540.
- Globoside => alpha-D-Galactosyl-(1->4)-beta-D-galactosyl-(1->4)-beta-D-glucosyl-(1<->1)-ceramide. alpha-D-Galactosyl-(1->4)-beta-D-galactosyl-(1->4)-beta-D-glucosyl-(1<->1)-ceramide + N-Acetyl-D-galactosamine <=> Globoside + H2O (R04184, EC 3.2.1.52). Catalysed by hexosaminidase: CP980_02065, CP980_04225, CP980_20875, CP980_21540.
- alpha-D-Galactosyl-(1->4)-beta-D-galactosyl-(1->4)-beta-D-glucosyl-(1<->1)-ceramide => Lactosylceramide. alpha-D-Galactosyl-(1->4)-beta-D-galactosyl-(1->4)-beta-D-glucosyl-(1<->1)-ceramide + H2O <=> D-Galactose + Lactosylceramide (R03618, EC 3.2.1.22). Catalysed by alpha-galactosidase: CP980_05475.
- N-Acetyl-D-galactosaminyl-(N-acetylneuraminyl)-D-galactosyl-D-glucosylceramide => GM3. N-Acetyl-D-galactosaminyl-(N-acetylneuraminyl)-D-galactosyl-D-glucosylceramide + H2O <=> GM3 + N-Acetyl-D-galactosamine (R04586, EC 3.2.1.52). Catalysed by hexosaminidase: CP980_02065, CP980_04225, CP980_20875, CP980_21540.
- GA2 => Lactosylceramide. GA2 + H2O <=> Lactosylceramide + N-Acetyl-D-galactosamine (R03492, EC 3.2.1.52). Catalysed by hexosaminidase: CP980_02065, CP980_04225, CP980_20875, CP980_21540.

This pathway is Sphingolipid metabolism - Streptomyces vinaceus.
KEGG pathway svn00600
Class: Metabolism > Lipid metabolism
